Fatty acid biosynthesis - Microbacterium oryzae
KEGG pathway moj00061
Organism: Microbacterium oryzae (Prokaryotes > Bacteria > Actinomycetota > Microbacterium)
Projected from a reference pathway through KEGG orthologs, so not all of it need apply to this organism.
Class: Metabolism > Lipid metabolism

## Fatty acid biosynthesis, initiation (module M00082, partly present)
1) Acetyl-CoA <=> Malonyl-CoA. ATP + Acetyl-CoA + HCO3- <=> ADP + Orthophosphate + Malonyl-CoA (R00742, EC 6.4.1.2). Catalysed by acetyl-CoA/propionyl-CoA/long-chain acyl-CoA carboxylase, biotin carboxylase, biotin carboxyl carrier protein: D7D94_00180.
2) Malonyl-CoA => Malonyl-[acyl-carrier protein]. Malonyl-CoA + Acyl-carrier protein <=> CoA + Malonyl-[acyl-carrier protein] (R01626, EC 2.3.1.39). Catalysed by [acyl-carrier-protein] S-malonyltransferase: D7D94_03545.
3) From the substrate of step 1: Acetyl-CoA => Acetyl-[acyl-carrier protein]. Reaction R01624. No gene is listed for this step.
4) Acetyl-[acyl-carrier protein] + Malonyl-[acyl-carrier protein] => Acetoacetyl-[acp]. Acetyl-[acyl-carrier protein] + Malonyl-[acyl-carrier protein] <=> Acetoacetyl-[acp] + CO2 + Acyl-carrier protein (R04355, EC 2.3.1.179). Catalysed by 3-oxoacyl-[acyl-carrier-protein] synthase II: D7D94_03530.
Alternative to steps 3-4: Acetyl-CoA + Malonyl-[acyl-carrier protein] => Acetoacetyl-[acp]. Acetyl-CoA + Malonyl-[acyl-carrier protein] <=> Acetoacetyl-[acp] + CoA + CO2 (R10707, EC 2.3.1.180). Catalysed by 3-oxoacyl-[acyl-carrier-protein] synthase III: D7D94_03540.

## Further reactions
Acetoacetyl-[acp] <=> (3R)-3-Hydroxybutanoyl-[acyl-carrier protein]. (3R)-3-Hydroxybutanoyl-[acyl-carrier protein] + NADP+ <=> Acetoacetyl-[acp] + NADPH + H+ (R04533, EC 1.1.1.100). Catalysed by 3-oxoacyl-[acyl-carrier protein] reductase: D7D94_03735, D7D94_04055, D7D94_04945, D7D94_09820.
Butyryl-[acp] + Malonyl-[acyl-carrier protein] => 3-Oxohexanoyl-[acp]. Butyryl-[acp] + Malonyl-[acyl-carrier protein] <=> 3-Oxohexanoyl-[acp] + CO2 + Acyl-carrier protein (R04952, EC 2.3.1.179). Catalysed by 3-oxoacyl-[acyl-carrier-protein] synthase II: D7D94_03530.
3-Oxohexanoyl-[acp] <=> (3R)-3-Hydroxyhexanoyl-[acyl-carrier protein]. (3R)-3-Hydroxyhexanoyl-[acyl-carrier protein] + NADP+ <=> 3-Oxohexanoyl-[acp] + NADPH + H+ (R04953, EC 1.1.1.100). Catalysed by 3-oxoacyl-[acyl-carrier protein] reductase: D7D94_03735, D7D94_04055, D7D94_04945, D7D94_09820.
Hexanoyl-[acp] + Malonyl-[acyl-carrier protein] => 3-Oxooctanoyl-[acp]. Hexanoyl-[acp] + Malonyl-[acyl-carrier protein] <=> 3-Oxooctanoyl-[acp] + CO2 + Acyl-carrier protein (R04957, EC 2.3.1.179). Catalysed by 3-oxoacyl-[acyl-carrier-protein] synthase II: D7D94_03530.
3-Oxooctanoyl-[acp] <=> (3R)-3-Hydroxyoctanoyl-[acyl-carrier protein]. (3R)-3-Hydroxyoctanoyl-[acyl-carrier protein] + NADP+ <=> 3-Oxooctanoyl-[acp] + NADPH + H+ (R04536, EC 1.1.1.100). Catalysed by 3-oxoacyl-[acyl-carrier protein] reductase: D7D94_03735, D7D94_04055, D7D94_04945, D7D94_09820.
Octanoyl-[acp] + Malonyl-[acyl-carrier protein] => 3-Oxodecanoyl-[acp]. Octanoyl-[acp] + Malonyl-[acyl-carrier protein] <=> 3-Oxodecanoyl-[acp] + CO2 + Acyl-carrier protein (R04960, EC 2.3.1.179). Catalysed by 3-oxoacyl-[acyl-carrier-protein] synthase II: D7D94_03530.
3-Oxodecanoyl-[acp] <=> (3R)-3-Hydroxydecanoyl-[acyl-carrier protein]. (3R)-3-Hydroxydecanoyl-[acyl-carrier protein] + NADP+ <=> 3-Oxodecanoyl-[acp] + NADPH (R04534, EC 1.1.1.100). Catalysed by 3-oxoacyl-[acyl-carrier protein] reductase: D7D94_03735, D7D94_04055, D7D94_04945, D7D94_09820.
Decanoyl-[acp] + Malonyl-[acyl-carrier protein] => 3-Oxododecanoyl-[acp]. Decanoyl-[acp] + Malonyl-[acyl-carrier protein] <=> 3-Oxododecanoyl-[acp] + CO2 + Acyl-carrier protein (R04963, EC 2.3.1.179). Catalysed by 3-oxoacyl-[acyl-carrier-protein] synthase II: D7D94_03530.
3-Oxododecanoyl-[acp] <=> (3R)-3-Hydroxydodecanoyl-[acyl-carrier protein]. (3R)-3-Hydroxydodecanoyl-[acyl-carrier protein] + NADP+ <=> 3-Oxododecanoyl-[acp] + NADPH + H+ (R04964, EC 1.1.1.100). Catalysed by 3-oxoacyl-[acyl-carrier protein] reductase: D7D94_03735, D7D94_04055, D7D94_04945, D7D94_09820.
Dodecanoyl-[acyl-carrier protein] + Malonyl-[acyl-carrier protein] => 3-Oxotetradecanoyl-[acp]. Dodecanoyl-[acyl-carrier protein] + Malonyl-[acyl-carrier protein] <=> 3-Oxotetradecanoyl-[acp] + CO2 + Acyl-carrier protein (R04726, EC 2.3.1.179). Catalysed by 3-oxoacyl-[acyl-carrier-protein] synthase II: D7D94_03530.
3-Oxotetradecanoyl-[acp] <=> (3R)-3-Hydroxytetradecanoyl-[acyl-carrier protein]. (3R)-3-Hydroxytetradecanoyl-[acyl-carrier protein] + NADP+ <=> 3-Oxotetradecanoyl-[acp] + NADPH + H+ (R04566, EC 1.1.1.100). Catalysed by 3-oxoacyl-[acyl-carrier protein] reductase: D7D94_03735, D7D94_04055, D7D94_04945, D7D94_09820.
Tetradecanoyl-[acp] + Malonyl-[acyl-carrier protein] => 3-Oxohexadecanoyl-[acp]. Tetradecanoyl-[acp] + Malonyl-[acyl-carrier protein] <=> 3-Oxohexadecanoyl-[acp] + CO2 + Acyl-carrier protein (R04968, EC 2.3.1.179). Catalysed by 3-oxoacyl-[acyl-carrier-protein] synthase II: D7D94_03530.
3-Oxohexadecanoyl-[acp] <=> (3R)-3-Hydroxypalmitoyl-[acyl-carrier protein]. (3R)-3-Hydroxypalmitoyl-[acyl-carrier protein] + NADP+ <=> 3-Oxohexadecanoyl-[acp] + NADPH + H+ (R04543, EC 1.1.1.100). Catalysed by 3-oxoacyl-[acyl-carrier protein] reductase: D7D94_03735, D7D94_04055, D7D94_04945, D7D94_09820.
Hexadecanoic acid => Palmitoyl-CoA. ATP + Hexadecanoic acid + CoA <=> AMP + Palmitoyl-CoA + Diphosphate (R01280, EC 6.2.1.3). Catalysed by long-chain-fatty-acid---CoA ligase: D7D94_04050, D7D94_05635, D7D94_10125.
Acyl-[acyl-carrier protein] + Malonyl-[acyl-carrier protein] => 3-Oxoacyl-[acyl-carrier protein]. Acyl-[acyl-carrier protein] + Malonyl-[acyl-carrier protein] <=> 3-Oxoacyl-[acyl-carrier protein] + CO2 + Acyl-carrier protein (R02768, EC 2.3.1.179). Catalysed by 3-oxoacyl-[acyl-carrier-protein] synthase II: D7D94_03530.
3-Oxoacyl-[acyl-carrier protein] <=> (3R)-3-Hydroxyacyl-[acyl-carrier protein]. (3R)-3-Hydroxyacyl-[acyl-carrier protein] + NADP+ <=> 3-Oxoacyl-[acyl-carrier protein] + NADPH + H+ (R02767, EC 1.1.1.100). Catalysed by 3-oxoacyl-[acyl-carrier protein] reductase: D7D94_03735, D7D94_04055, D7D94_04945, D7D94_09820.
Hexadecanoyl-[acp] + Malonyl-[acyl-carrier protein] => 3-Oxostearoyl-[acp]. Hexadecanoyl-[acp] + Malonyl-[acyl-carrier protein] <=> 3-Oxostearoyl-[acp] + Acyl-carrier protein + CO2 (R07762, EC 2.3.1.179). Catalysed by 3-oxoacyl-[acyl-carrier-protein] synthase II: D7D94_03530.
3-Oxostearoyl-[acp] <=> (3R)-3-Hydroxyoctadecanoyl-[acyl-carrier protein]. 3-Oxostearoyl-[acp] + NADPH + H+ <=> (3R)-3-Hydroxyoctadecanoyl-[acyl-carrier protein] + NADP+ (R07763, EC 1.1.1.100). Catalysed by 3-oxoacyl-[acyl-carrier protein] reductase: D7D94_03735, D7D94_04055, D7D94_04945, D7D94_09820.
Long-chain fatty acid => Long-chain acyl-CoA. ATP + Long-chain fatty acid + CoA <=> AMP + Diphosphate + Long-chain acyl-CoA (R00390, EC 6.2.1.3). Catalysed by long-chain-fatty-acid---CoA ligase: D7D94_04050, D7D94_05635, D7D94_10125.

## Other genes on the map
D7D94_03535: acyl carrier protein [K02078]

## Modules complete in this genome
beta-Oxidation, acyl-CoA synthesis (M00086)
